Organism: Danio rerio

Ligands in cell-cell communication lists:
1. wnt1 (Protein Wnt-1): listed by CellChatDB; WNT signalling; secreted signaling; KEGG: mmu04310; PMID 23209147
2. wnt10a (Protein Wnt-10a): listed by CellChatDB; WNT signalling; secreted signaling; KEGG: mmu04310; PMID 23209147
3. wnt10b (Protein Wnt-10b): listed by CellChatDB; WNT signalling; secreted signaling; KEGG: mmu04310; PMID 23209147
4. wnt16: listed by CellChatDB; WNT signalling; secreted signaling; KEGG: mmu04310; PMID 23209147
5. wnt2 (Protein Wnt-2): listed by CellChatDB; WNT signalling; secreted signaling; KEGG: mmu04310; PMID 23209147
6. wnt2bb: listed by CellChatDB; WNT signalling; secreted signaling; KEGG: mmu04310; PMID 23209147
7. wnt3: listed by CellChatDB; WNT signalling; secreted signaling; KEGG: mmu04310; PMID 23209147
8. wnt3a: listed by CellChatDB; WNT signalling; secreted signaling; KEGG: mmu04310; PMID 23209147
9. wnt4: listed by CellChatDB; WNT signalling; secreted signaling; KEGG: mmu04310; PMID 23209147
10. wnt6b: listed by CellChatDB; WNT signalling; secreted signaling; KEGG: mmu04310; PMID 23209147
11. wnt7aa: listed by CellChatDB; WNT signalling; secreted signaling; KEGG: mmu04310; PMID 23209147
12. wnt7ab: listed by CellChatDB; WNT signalling; secreted signaling; KEGG: mmu04310; PMID 23209147
13. wnt7ba: listed by CellChatDB; WNT signalling; secreted signaling; KEGG: mmu04310; PMID 23209147
14. wnt7bb: listed by CellChatDB; WNT signalling; secreted signaling; KEGG: mmu04310; PMID 23209147
15. wnt8a (Protein Wnt-8a): listed by CellChatDB; WNT signalling; secreted signaling; KEGG: mmu04310; PMID 23209147
16. wnt8b (Protein Wnt-8b): listed by CellChatDB; WNT signalling; secreted signaling; KEGG: mmu04310; PMID 23209147
17. wnt9a: listed by CellChatDB; WNT signalling; secreted signaling; KEGG: mmu04310; PMID 23209147
18. wnt9b: listed by CellChatDB; WNT signalling; secreted signaling; KEGG: mmu04310; PMID 23209147

Receptor: fzd9b+lrp6